Organism: Cucumis sativus L.
Source: MapMan bin assignment (PLAZA 5.0)

U1 small nuclear ribonucleoprotein particle (13):
CsaV3_1G001160 CsaV3_5G005710 CsaV3_4G035260 CsaV3_3G043910 CsaV3_4G000090 CsaV3_7G028310 CsaV3_6G046180 CsaV3_7G033650 CsaV3_5G031610 CsaV3_2G010530 CsaV3_6G007400 CsaV3_4G000860 CsaV3_1G032750

Small nuclear ribonucleoprotein particle (21):
CsaV3_4G004070, CsaV3_4G037710, CsaV3_6G007610, CsaV3_1G036310, CsaV3_5G027420, CsaV3_6G051140, CsaV3_6G052300, CsaV3_6G003130, CsaV3_4G009520, CsaV3_3G036230, CsaV3_1G004710, CsaV3_3G027880, CsaV3_1G014490, CsaV3_2G009900, CsaV3_1G043920, CsaV3_5G006650, CsaV3_6G040400, CsaV3_2G032530, CsaV3_3G012020, CsaV3_3G015880, CsaV3_2G033800

U4/U6 small nuclear ribonucleoprotein particle (5):
CsaV3_2G002790, CsaV3_5G031650, CsaV3_6G036200, CsaV3_5G006530, CsaV3_1G006340

U5 small nuclear ribonucleoprotein particle (6):
CsaV3_2G003560, CsaV3_7G032320, CsaV3_5G030120, CsaV3_2G017010, CsaV3_5G006100, CsaV3_6G008590

U4/U6 U5 small nuclear ribonucleoprotein particle (4):
CsaV3_1G017170, CsaV3_1G031690, CsaV3_2G006940, CsaV3_5G006530

MapMan bin: RNA processing > pre-mRNA splicing > U2-type-intron-specific major spliceosome
Identifier: 16.2.1
Parent bin: RNA processing > pre-mRNA splicing
Child terms with annotated genes: RNA processing > pre-mRNA splicing > U2-type-intron-specific major spliceosome > U1 small nuclear ribonucleoprotein particle (snRNP) (13); RNA processing > pre-mRNA splicing > U2-type-intron-specific major spliceosome > U2 small nuclear ribonucleoprotein particle (snRNP) (21); RNA processing > pre-mRNA splicing > U2-type-intron-specific major spliceosome > U4/U6 small nuclear ribonucleoprotein particle (snRNP) (5); RNA processing > pre-mRNA splicing > U2-type-intron-specific major spliceosome > U5 small nuclear ribonucleoprotein particle (snRNP) (6); RNA processing > pre-mRNA splicing > U2-type-intron-specific major spliceosome > U4/U6 U5 small nuclear ribonucleoprotein particle (snRNP) (4)
